Organism: Homo sapiens

Components:
TPD52 (Tumor protein D52, UniProt P55327)
TPD52L1 (Tumor protein D53, UniProt Q16890)
CHD6 (ATP-dependent chromatin remodeler CHD6, UniProt Q8TD26)

hu.MAP: huMAP3_01016.1
Evidence: machine learning method evidence used in automatic assertion (ECO:0008004)

Complex: Predicted complex CHD6-TPD52-TPD52L1
Complex Portal accession: CPX-15358